# Aspartate Metabolism (SMP0382682, PW390764)

Organism: Escherichia coli (strain SMS-3-5 / SECEC)
Category: Metabolite Pathway / Metabolic
Propagated by homology from SMP0000809

## Summary
Aspartate is synthesized from and broken down to oxaloacetate, a TCA cycle intermediate, via a reversible transamination reaction with glutamate. This reaction is catalyzed by the aminotransferase AspC or TyrB. Aspartate is a component of proteins and is involved in many biosyntheses pathways like NAD biosynthesis and beta-alanine metabolism. Aspartate can also be synthesized from fumaric acid through an aspartate ammonia lyase. Aspartate also participates in the synthesis of L-asparagine through two different methods, either through aspartate ammonia ligase or asparagine synthetase B. Aspartate is also a precursor of fumaric acid. Again it has two possible ways of synthesizing it. First set of reactions follows an adenylo succinate synthetase that yields adenylsuccinic acid and then adenylosuccinate lyase in turns leads to fumaric acid. The second way is through argininosuccinate synthase that yields argininosuccinic acid and then argininosuccinate lyase in turns leads to fumaric acid.

## Reactions among these elements
1. 2 Argininosuccinic acid => Fumaric acid + L-Arginine; catalysed by Argininosuccinate lyase, argininosuccinate lyase

## Proteins
Glutamine--fructose-6-phosphate aminotransferase [isomerizing]; Fumarate reductase flavoprotein subunit; Aspartate ammonia-lyase; Thiazole synthase; Argininosuccinate lyase; Aspartate carbamoyltransferase regulatory chain; Ornithine carbamoyltransferase; Aminotransferase

## Genes in the diagram
glmS, frdA, EcSMS35_1116, ymgG, thiG, argH, pyrI, argF, tyrB, umuC, aspA

## Compounds and other labels in the diagram
Adenylsuccinic acid; Argininosuccinic acid; Citrulline; Fumaric acid; Inosinic acid; L-Arginine; L-Asparagine; L-Aspartic acid; L-Glutamic acid; L-Glutamine; N-carbamoyl-L-aspartate; NAD; Oxalacetic acid; Oxoglutaric acid; Protein